Pathway: Sphingolipid metabolism - Streptococcus sanguinis
KEGG pathway ssa00600
Organism: Streptococcus sanguinis (Prokaryotes > Bacteria > Bacilli > Streptococcus)
Derived from the reference map by orthology, which does not show that the pathway is active here.
Class: Metabolism > Lipid metabolism

Reactions
- N-Acylsphingosine => Glucosylceramide. UDP-glucose + N-Acylsphingosine <=> UDP + Glucosylceramide (R01497, EC 2.4.1.80). Catalysed by ceramide glucosyltransferase: SSA_1324.
- Digalactosylceramide => Galactosylceramide. Digalactosylceramide + H2O <=> Galactosylceramide + D-Galactose (R04019, EC 3.2.1.22). Catalysed by alpha-galactosidase: SSA_1002, SSA_0419.
- Gangliotriaosylceramide-II3 sulfate => Lactosylceramide sulfate. Gangliotriaosylceramide-II3 sulfate + H2O <=> Lactosylceramide sulfate + N-Acetyl-D-galactosamine (R12963, EC 3.2.1.52). Catalysed by hexosaminidase: SSA_1144.
- Globoside => alpha-D-Galactosyl-(1->4)-beta-D-galactosyl-(1->4)-beta-D-glucosyl-(1<->1)-ceramide. alpha-D-Galactosyl-(1->4)-beta-D-galactosyl-(1->4)-beta-D-glucosyl-(1<->1)-ceramide + N-Acetyl-D-galactosamine <=> Globoside + H2O (R04184, EC 3.2.1.52). Catalysed by hexosaminidase: SSA_1144.
- alpha-D-Galactosyl-(1->4)-beta-D-galactosyl-(1->4)-beta-D-glucosyl-(1<->1)-ceramide => Lactosylceramide. alpha-D-Galactosyl-(1->4)-beta-D-galactosyl-(1->4)-beta-D-glucosyl-(1<->1)-ceramide + H2O <=> D-Galactose + Lactosylceramide (R03618, EC 3.2.1.22). Catalysed by alpha-galactosidase: SSA_1002, SSA_0419.
- N-Acetyl-D-galactosaminyl-(N-acetylneuraminyl)-D-galactosyl-D-glucosylceramide => GM3. N-Acetyl-D-galactosaminyl-(N-acetylneuraminyl)-D-galactosyl-D-glucosylceramide + H2O <=> GM3 + N-Acetyl-D-galactosamine (R04586, EC 3.2.1.52). Catalysed by hexosaminidase: SSA_1144.
- GA2 => Lactosylceramide. GA2 + H2O <=> Lactosylceramide + N-Acetyl-D-galactosamine (R03492, EC 3.2.1.52). Catalysed by hexosaminidase: SSA_1144.
